One subsystem of sjapgem S.japonica carotenoid curated, a genome-scale metabolic model of Saccharina japonica: 4 reactions and 2 genes.

1. S-adenosyl-L-methionine:uroporphyrinogen-III C-methyltransferase
   uroporphyrinogen-III + S-adenosyl-L-methionine -> S-adenosyl-L-homocysteine + precorrin-1 + H+  (cytosol)
   Genes: SJ12313

2. S-adenosyl-L-methionine:precorrin-1 C-methyltransferase
   S-adenosyl-L-methionine + precorrin-1 -> precorrin-2 + S-adenosyl-L-homocysteine  (cytosol)
   Genes: SJ12313

3. precorrin-2 dehydrogenase
   precorrin-2 + NAD+ -> 2 H+ + NADH + sirohydrochlorin  (cytosol)
   Genes: SJ12313

4. sirohydrochlorin ferrochelatase
   sirohydrochlorin + Fe2+ -> 2 H+ + siroheme  (cytosol)
   Genes: SJ19170

Subsystem: siroheme biosynthesis